Pyridoxal 5'-phosphate salvage in Microcella frigidaquae

Class: Cofactor metabolism. Proteins placed by automatic annotation (unreviewed entries).

Sub-pathway: pyridoxal 5'-phosphate from pyridoxine 5'-phosphate
Step 1 of 1: pyridoxal 5'-phosphate synthase (EC 1.4.3.5). Genes: pdxH (BJ959_000569, A0A840X3J1)
  pyridoxine 5'-phosphate + O2 = pyridoxal 5'-phosphate + H2O2 [RHEA:15149]
  pyridoxamine 5'-phosphate + O2 + H2O = pyridoxal 5'-phosphate + H2O2 + NH4(+) [RHEA:15817]
